Isopentenyl diphosphate biosynthesis via DXP pathway in Croceibacterium xixiisoli

Class: Isoprenoid biosynthesis. Proteins placed by automatic annotation (unreviewed entries).

Sub-pathway: isopentenyl diphosphate from 1-deoxy-D-xylulose 5-phosphate
Step 1 of 6: 1-deoxy-D-xylulose-5-phosphate reductoisomerase (EC 1.1.1.267). Genes: dxr (GRI97_06795, A0A6I4TTW9)
  2-C-methyl-D-erythritol 4-phosphate + NADP(+) = 1-deoxy-D-xylulose 5-phosphate + NADPH + H(+) [RHEA:13717]
Step 3 of 6: 4-(cytidine 5'-diphospho)-2-C-methyl-D-erythritol kinase (EC 2.7.1.148). Genes: ispE (GRI97_12650, A0A6I4TUF0)
  4-CDP-2-C-methyl-D-erythritol + ATP = 4-CDP-2-C-methyl-D-erythritol 2-phosphate + ADP + H(+) [RHEA:18437]
Step 4 of 6: 2-C-methyl-D-erythritol 2,4-cyclodiphosphate synthase (EC 4.6.1.12); 2-C-methyl-D-erythritol 4-phosphate cytidylyltransferase (EC 2.7.7.60). Genes: ispDF (GRI97_17660, A0A6I4U0E9)
  4-CDP-2-C-methyl-D-erythritol 2-phosphate = 2-C-methyl-D-erythritol 2,4-cyclic diphosphate + CMP [RHEA:23864]
  2-C-methyl-D-erythritol 4-phosphate + CTP + H(+) = 4-CDP-2-C-methyl-D-erythritol + diphosphate [RHEA:13429]
Step 5 of 6: (E)-4-hydroxy-3-methylbut-2-enyl-diphosphate synthase (flavodoxin) (EC 1.17.7.3). Genes: ispG (GRI97_02665, A0A6I4TRX8)
  (2E)-4-hydroxy-3-methylbut-2-enyl diphosphate + oxidized [flavodoxin] + H2O + 2 H(+) = 2-C-methyl-D-erythritol 2,4-cyclic diphosphate + reduced [flavodoxin] [RHEA:43604]
Step 6 of 6: 4-hydroxy-3-methylbut-2-enyl diphosphate reductase (EC 1.17.7.4). Genes: ispH (GRI97_09230, A0A6I4TVA8)
  isopentenyl diphosphate + 2 oxidized [2Fe-2S]-[ferredoxin] + H2O = (2E)-4-hydroxy-3-methylbut-2-enyl diphosphate + 2 reduced [2Fe-2S]-[ferredoxin] + 2 H(+) [RHEA:24488]
  dimethylallyl diphosphate + 2 oxidized [2Fe-2S]-[ferredoxin] + H2O = (2E)-4-hydroxy-3-methylbut-2-enyl diphosphate + 2 reduced [2Fe-2S]-[ferredoxin] + 2 H(+) [RHEA:24825]
Step 6 of 6: 4-hydroxy-3-methylbut-2-enyl diphosphate reductase (EC 1.17.7.4). Genes: ispH (GRI97_04035, A0A6I4TQK9)
  dimethylallyl diphosphate + 2 oxidized [2Fe-2S]-[ferredoxin] + H2O = (2E)-4-hydroxy-3-methylbut-2-enyl diphosphate + 2 reduced [2Fe-2S]-[ferredoxin] + 2 H(+) [RHEA:24825]
  isopentenyl diphosphate + 2 oxidized [2Fe-2S]-[ferredoxin] + H2O = (2E)-4-hydroxy-3-methylbut-2-enyl diphosphate + 2 reduced [2Fe-2S]-[ferredoxin] + 2 H(+) [RHEA:24488]
